A KEGG organism pathway
Organism: Paracoccus liaowanqingii (Prokaryotes > Bacteria > Alphaproteobacteria > Paracoccus)
Derived from the reference map by orthology, which does not show that the pathway is active here.
Only part of this genome's gene assignments is listed here.

[Reaction sequence 1 (genes listed for only part of it)]
1) Pyruvate => (R)-2-Methylmalate. Reaction R07399.
2) (R)-2-Methylmalate <=> 2-Methylmaleate. (R)-2-Methylmalate <=> 2-Methylmaleate + H2O (R03896, EC 4.2.1.35). Catalysed by 3-isopropylmalate/(R)-2-methylmalate dehydratase large subunit: leuC (E4191_01195); 3-isopropylmalate/(R)-2-methylmalate dehydratase small subunit: leuD (E4191_01185).
3) 2-Methylmaleate <=> D-erythro-3-Methylmalate. 2-Methylmaleate + H2O <=> D-erythro-3-Methylmalate (R03898, EC 4.2.1.35). Catalysed by 3-isopropylmalate/(R)-2-methylmalate dehydratase large subunit: leuC; 3-isopropylmalate/(R)-2-methylmalate dehydratase small subunit: leuD.
4) D-erythro-3-Methylmalate <=> 2-Oxobutanoate. 2-Oxobutanoate + CO2 + NADH + H+ <=> D-erythro-3-Methylmalate + NAD+ (R00994, EC 1.1.1.85). Catalysed by 3-isopropylmalate dehydrogenase: leuB (E4191_15275), E4191_23150.

[Further reactions]
- Pyruvate => (S)-2-Acetolactate. (S)-2-Acetolactate + CO2 <=> 2 Pyruvate (R00226, EC 2.2.1.6). Catalysed by acetolactate synthase I/II/III large subunit: E4191_01695, E4191_12245; acetolactate synthase I/III small subunit: ilvN (E4191_12250).
- Propanoyl-CoA + Glyoxylate <=> L-erythro-3-Methylmalyl-CoA (R00934, EC 4.1.3.24). Catalysed by malyl-CoA/(S)-citramalyl-CoA lyase: E4191_12750.
- L-erythro-3-Methylmalyl-CoA <=> 2-Methylfumaryl-CoA. L-erythro-3-Methylmalyl-CoA <=> 2-Methylfumaryl-CoA + H2O (R05076, EC 4.2.1.148). Catalysed by 2-methylfumaryl-CoA hydratase: E4191_08460.
- Itaconate <=> Itaconyl-CoA. ATP + Itaconate + CoA <=> ADP + Orthophosphate + Itaconyl-CoA (R02404, EC 6.2.1.5). Catalysed by succinyl-CoA synthetase alpha subunit: sucD (E4191_08495); succinyl-CoA synthetase beta subunit: sucC (E4191_08490).
- (3S)-Citramalyl-CoA <=> Pyruvate. (3S)-Citramalyl-CoA <=> Acetyl-CoA + Pyruvate (R00237, EC 4.1.3.25). Catalysed by malyl-CoA/(S)-citramalyl-CoA lyase: E4191_12750.

This pathway is C5-Branched dibasic acid metabolism - Paracoccus liaowanqingii.
KEGG pathway plia00660
Class: Metabolism > Carbohydrate metabolism
